Pathway: Steroid biosynthesis - Cupriavidus necator N-1
KEGG pathway cnc00100
Organism: Cupriavidus necator N-1 (Prokaryotes > Bacteria > Betaproteobacteria > Cupriavidus)
Genes are placed on KEGG's reference pathway by orthology. The organism may not use every step.
Class: Metabolism > Lipid metabolism

Reactions
trans,trans-Farnesyl diphosphate => Presqualene diphosphate. 2 trans,trans-Farnesyl diphosphate <=> Diphosphate + Presqualene diphosphate (R00702, EC 2.5.1.21). Catalysed by farnesyl-diphosphate farnesyltransferase: CNE_2c01930.
Presqualene diphosphate => Squalene. Presqualene diphosphate + NADPH + H+ <=> Diphosphate + Squalene + NADP+ (R02872, EC 2.5.1.21). Catalysed by farnesyl-diphosphate farnesyltransferase: CNE_2c01930.
